MapMan bin: Chromatin organisation > chromatin structure > DNA bending
Species: Malus domestica
Database: MapMan bin assignment (PLAZA 5.0)
Identifier: 12.1.3
Parent bin: Chromatin organisation > chromatin structure
Child terms with annotated genes: Chromatin organisation > chromatin structure > DNA bending > architectural protein (HMG-B) (16)

Chromatin organisation > chromatin structure > DNA bending > architectural protein (HMG-B) (16):
MD01G1132900 MD02G1116500 MD02G1116600 MD03G1042900 MD04G1008800 MD05G1286800 MD06G1103000 MD07G1220600 MD08G1006400 MD10G1264300 MD11G1045900 MD13G1001900 MD13G1138800 MD14G1121900 MD15G1005800 MD15G1231500
